Disease: Charcot-Marie-Tooth disease recessive intermediate B
Species: Mus musculus
Database: Rat Genome Database disease ontology annotations
Description: A Charcot-Marie-Tooth disease intermediate type that has material basis in compound heterozygous mutation in the KARS gene on chromosome 16q23.
Identifier: DOID:0110204
Synonyms: autosomal recessive intermediate Charcot-Marie-Tooth disease type B; Charcot-Marie-Tooth neuropathy recessive intermediate B; CMTRIB; RI-CMTB
Parent terms: is a Charcot-Marie-Tooth disease intermediate type; is a autosomal recessive disease
Evidence codes: ISO sequence orthology

Genes annotated directly (1):
- Kars1 (lysyl-tRNA synthetase 1): ISO from OMIM; ISO from ClinVar PMID:24033266
